Polypeptide chain elongation in Mycoplasma phocoeninasale

Class: Protein biosynthesis. Proteins placed by automatic annotation (unreviewed entries).

Other members. Genes: efp (HGG64_03170, A0A858U5H5)
